PWY66-429 in Corynebacterium pseudopelargi
Subsystem of Corynebacterium-Pseudopelargi (paromita98/RECONSTRUCTION-OF-GENOME-SCALE-METABOLIC-MODEL), a genome-scale metabolic model of Corynebacterium pseudopelargi. It holds 9 reactions and 1 gene.

1. Octanoyl-[acyl-carrier protein]:malonyl-[acyl-carrier-protein] C-acyltransferase (decarboxylating), EC 2.3.1.85, 2.3.1.86
   H+ + Octanoyl-ACP + Malonyl-acyl-carrierprotein- → CO2 + 3-oxodecanoyl-acp + ACP  (cytosol)
   Genes: NZ_CP033898_1_502691_511651

2. acetyl-CoA:[acyl-carrier-protein] S-acetyltransferase, EC 2.3.1.38
   Acetyl-CoA + ACP ⇌ CoA + Acetyl-ACP  (cytosol)
   Genes: NZ_CP033898_1_502691_511651

3. Acyl-[acyl-carrier-protein]:malonyl-[acyl-carrier-protein] C-acyltransferase (decarboxylating), EC 2.3.1.85, 2.3.1.86
   H+ + Malonyl-acyl-carrierprotein- + Acetyl-ACP → CO2 + Acetoacetyl-ACP + ACP  (cytosol)
   Genes: NZ_CP033898_1_502691_511651

4. Malonyl-CoA:[acyl-carrier-protein] S-malonyltransferase, EC 2.3.1.85, 2.3.1.86
   Malonyl-CoA + ACP → CoA + Malonyl-acyl-carrierprotein-  (cytosol)
   Genes: NZ_CP033898_1_502691_511651

5. Tetradecanoyl-[acyl-carrier protein]:malonyl-[acyl-carrier-protein] C-acyltransferase (decarboxylating), EC 2.3.1.85, 2.3.1.86
   H+ + Myristoyl-ACP + Malonyl-acyl-carrierprotein- → CO2 + 3-oxohexadecanoyl-acp + ACP  (cytosol)
   Genes: NZ_CP033898_1_502691_511651

6. dodecanoyl-[acyl-carrier-protein]:malonyl-[acyl-carrier-protein] C-acyltransferase (decarboxylating), EC 2.3.1.85, 2.3.1.86
   H+ + Dodecanoyl-ACP + Malonyl-acyl-carrierprotein- → CO2 + 3-oxotetradecanoyl-acp + ACP  (cytosol)
   Genes: NZ_CP033898_1_502691_511651

7. butyryl-[acyl-carrier protein]:malonyl-[acyl-carrier-protein] C-acyltransferase (decarboxylating), EC 2.3.1.85, 2.3.1.86
   H+ + Butyryl-ACP + Malonyl-acyl-carrierprotein- → CO2 + 3-Oxohexanoyl-[acp] + ACP  (cytosol)
   Genes: NZ_CP033898_1_502691_511651

8. Decanoyl-[acyl-carrier protein]:malonyl-[acyl-carrier-protein] C-acyltransferase (decarboxylating), EC 2.3.1.85, 2.3.1.86
   H+ + Decanoyl-ACP + Malonyl-acyl-carrierprotein- → CO2 + 3-oxododecanoyl-acp + ACP  (cytosol)
   Genes: NZ_CP033898_1_502691_511651

9. hexanoyl-[acyl-carrier protein]:malonyl-[acyl-carrier-protein] C-acyltransferase (decarboxylating), EC 2.3.1.85, 2.3.1.86
   H+ + Hexanoyl-ACP + Malonyl-acyl-carrierprotein- → CO2 + 3-oxooctanoyl-acp + ACP  (cytosol)
   Genes: NZ_CP033898_1_502691_511651